Pathway: Phenylalanine, tyrosine and tryptophan biosynthesis - Microbacterium jiangjiandongii
KEGG pathway mji00400
Organism: Microbacterium jiangjiandongii (Prokaryotes > Bacteria > Actinomycetota > Microbacterium)
Genes are placed on KEGG's reference pathway by orthology. The organism may not use every step.
Only part of this genome's gene assignments is listed here.
Class: Metabolism > Amino acid metabolism

[Reactions]
- 2-Dehydro-3-deoxy-D-arabino-heptonate 7-phosphate => 3-Dehydroquinate. 2-Dehydro-3-deoxy-D-arabino-heptonate 7-phosphate <=> 3-Dehydroquinate + Orthophosphate (R03083, EC 4.2.3.4). Catalysed by 3-dehydroquinate synthase: aroB (QNO14_06255).
- 3-Dehydroquinate <=> 3-Dehydroshikimate. 3-Dehydroquinate <=> 3-Dehydroshikimate + H2O (R03084, EC 4.2.1.10). Catalysed by 3-dehydroquinate dehydratase II: QNO14_01215.
- 5-O-(1-Carboxyvinyl)-3-phosphoshikimate => Chorismate. 5-O-(1-Carboxyvinyl)-3-phosphoshikimate <=> Chorismate + Orthophosphate (R01714, EC 4.2.3.5). Catalysed by chorismate synthase: aroC (QNO14_06265).
- Indoleglycerol phosphate <=> L-Tryptophan. L-Serine + Indoleglycerol phosphate <=> L-Tryptophan + D-Glyceraldehyde 3-phosphate + H2O (R02722, EC 4.2.1.20). Catalysed by tryptophan synthase alpha chain: trpA (QNO14_06100).
- Prephenate => Phenylpyruvate. Prephenate <=> Phenylpyruvate + H2O + CO2 (R01373, EC 4.2.1.51). Catalysed by prephenate dehydratase: pheA (QNO14_12945).
- L-Arogenate => L-Phenylalanine. L-Arogenate <=> L-Phenylalanine + H2O + CO2 (R00691, EC 4.2.1.51). Catalysed by prephenate dehydratase: pheA.
- Indoleglycerol phosphate <=> Indole. Indoleglycerol phosphate <=> Indole + D-Glyceraldehyde 3-phosphate (R02340, EC 4.2.1.20). Catalysed by tryptophan synthase alpha chain: trpA.
- Indole => L-Tryptophan. L-Serine + Indole <=> L-Tryptophan + H2O (R00674, EC 4.2.1.20). Catalysed by tryptophan synthase alpha chain: trpA.
